Alginate biosynthesis in Reyranella soli

Class: Glycan biosynthesis. Proteins placed by automatic annotation (unreviewed entries).

Other members. Genes: RSO01_17750 (A0A512N6J5), RSO01_37830 (A0A512NCE8), RSO01_91230 (A0A512NSN4)
